A KEGG organism pathway
Organism: Gordonia bronchialis (Prokaryotes > Bacteria > Actinomycetota > Gordonia)
The steps and any description are KEGG's general ones. This genome's genes are matched to them by orthology.

Reactions:
Propanoyl-CoA <=> Propenoyl-CoA. Propanoyl-CoA + Oxygen <=> Propenoyl-CoA + Hydrogen peroxide (R12356, EC 1.3.3.6). Catalysed by acyl-CoA oxidase: Gbro_1022.
Propenoyl-CoA <=> 3-Hydroxypropionyl-CoA. 3-Hydroxypropionyl-CoA <=> Propenoyl-CoA + H2O (R03045, EC 4.2.1.17). Catalysed by enoyl-CoA hydratase: Gbro_0908, Gbro_3271, Gbro_4172; 3-hydroxyacyl-CoA dehydrogenase / enoyl-CoA hydratase / 3-hydroxybutyryl-CoA epimerase: Gbro_4503.
3-Oxopropanoate => Acetyl-CoA. 3-Oxopropanoate + CoA + NAD+ <=> Acetyl-CoA + CO2 + NADH + H+ (R00705, EC 1.2.1.18, 1.2.1.27). Catalysed by malonate-semialdehyde dehydrogenase (acetylating) / methylmalonate-semialdehyde dehydrogenase: Gbro_3610, Gbro_3902, Gbro_4600.
3-Oxopropanoate => Acetyl-CoA. 3-Oxopropanoate + CoA + NADP+ <=> Acetyl-CoA + CO2 + NADPH + H+ (R00706, EC 1.2.1.18). Catalysed by malonate-semialdehyde dehydrogenase (acetylating) / methylmalonate-semialdehyde dehydrogenase: Gbro_3610, Gbro_3902, Gbro_4600.
beta-Alanine <=> 3-Oxopropanoate. beta-Alanine + 2-Oxoglutarate <=> 3-Oxopropanoate + L-Glutamate (R00908, EC 2.6.1.19). Catalysed by 4-aminobutyrate aminotransferase: Gbro_4074.
beta-Alanine => Pantothenate. ATP + (R)-Pantoate + beta-Alanine <=> AMP + Diphosphate + Pantothenate (R02473, EC 6.3.2.1). Catalysed by pantoate--beta-alanine ligase: Gbro_4007.
L-Aspartate => beta-Alanine. L-Aspartate <=> beta-Alanine + CO2 (R00489, EC 4.1.1.11). Catalysed by aspartate 1-decarboxylase: Gbro_4006.
3-Aminopropanal => beta-Alanine. 3-Aminopropanal + NAD+ + H2O <=> beta-Alanine + NADH + H+ (R00904, EC 1.2.1.3). Catalysed by aldehyde dehydrogenase (NAD+): Gbro_0958, Gbro_1599, Gbro_3847.
4-Aminobutyraldehyde => 4-Aminobutanoate. 4-Aminobutyraldehyde + NAD+ + H2O <=> 4-Aminobutanoate + NADH + H+ (R02549, EC 1.2.1.3). Catalysed by aldehyde dehydrogenase (NAD+): Gbro_0958, Gbro_1599, Gbro_3847.

Name of this pathway: beta-Alanine metabolism - Gordonia bronchialis
KEGG pathway gbr00410
Class: Metabolism > Metabolism of other amino acids
